AGORA2 Prevotella amnii DNF00307: Vitamin B12 metabolism
Organism: Prevotella amnii DNF00307
6 reactions and 1 gene.
Reactions are grouped by the subsystem they have in other AGORA2 strains.

1. Cobinamide adenyltransferase, EC 2.5.1.17
   ATP + Cobinamide + proton <-> Adenosyl cobinamide + triphosphate(5-)  (cytoplasm)
   MetaNetX MNXR81868

2. Adenosyl cobinamide kinase, EC 2.7.1.156
   Adenosyl cobinamide + ATP -> Adenosyl cobinamide phosphate + ADP + proton  (cytoplasm)
   MetaNetX MNXR81559

3. Adenosyl cobinamide phosphate guanyltransferase, EC 2.7.1.156
   Adenosyl cobinamide phosphate + GTP + proton -> Adenosine-GDP-cobinamide + Diphosphate  (cytoplasm)
   MetaNetX MNXR356

4. Adenosylcobalamin 5-phosphate synthase, EC 3.1.3.73
   Adenosine-GDP-cobinamide + N1-(alpha-D-ribosyl)-5,6-dimethylbenzimidazole -> Adenosylcobalamin + GMP + proton  (cytoplasm)
   MetaNetX MNXR81563

5. Oxygen Independent coproporphyrinogen-III oxidase, EC 1.3.99.22
   2 S-Adenosyl-L-methionine + Coproporphyrinogen III -> 2 Carbon dioxide + 2 5-Deoxyadenosine + 2 L-methionine + Protoporphyrinogen IX  (cytoplasm)
   Genes: HMPREF1860_RS02780
   MetaNetX MNXR1273

6. alpha-ribazole 5-phosphate phosphatase, EC 3.1.3.-
   N1-(5-Phospho-alpha-D-ribosyl)-5,6-dimethylbenzimidazole + Water -> hydrogenphosphate + N1-(alpha-D-ribosyl)-5,6-dimethylbenzimidazole  (cytoplasm)
   MetaNetX MNXR4671